Type IVB secretion/DNA transfer system in Candidatus Chazhemtobacterium aquaticus

Genome GCF_009936135.1 (Other_Bacteria); 1 of 7 orthologous groups present.

- DotG, Type IVB secretion/DNA transfer system protein DotG/IcmE, contains pentapeptide repeats (COG1357): MICH65_RS03350 (WP_161931999.1, 191 aa)
Not found in this genome: DotC (COG6034), DotD (COG6035), DotE (COG6036), DotF (COG6037), DotH (COG6038), DotN (COG6039)
